Pathway: Flagellar assembly - Fenollaria massiliensis
KEGG pathway fms02040
Organism: Fenollaria massiliensis (Prokaryotes > Bacteria > Clostridia > Fenollaria)
The steps and any description are KEGG's general ones. This genome's genes are matched to them by orthology.
Only part of this genome's gene assignments is listed here.
Class: Cellular Processes > Cell motility

## Genes
- rpoD (M1R53_03660): RNA polymerase primary sigma factor [K03086]
